A KEGG organism pathway
Organism: Anaerolinea thermophila (Prokaryotes > Bacteria > Chloroflexota > Anaerolinea)
Projected from a reference pathway through KEGG orthologs, so not all of it need apply to this organism.

[Reactions]
- Acetyl-CoA <=> Acetoacetyl-CoA. 2 Acetyl-CoA <=> CoA + Acetoacetyl-CoA (R00238, EC 2.3.1.9). Catalysed by acetyl-CoA C-acetyltransferase: ANT_17310, ANT_28800.
- Acetoacetyl-CoA + Acetyl-CoA => (S)-3-Hydroxy-3-methylglutaryl-CoA. (S)-3-Hydroxy-3-methylglutaryl-CoA + CoA <=> Acetyl-CoA + H2O + Acetoacetyl-CoA (R01978, EC 2.3.3.10). Catalysed by hydroxymethylglutaryl-CoA synthase: ANT_28810.
- 4-Aminobutanoate <=> Succinate semialdehyde. 4-Aminobutanoate + 2-Oxoglutarate <=> Succinate semialdehyde + L-Glutamate (R01648, EC 2.6.1.19). Catalysed by 4-aminobutyrate aminotransferase: ANT_13290.
- Succinate <=> Fumarate. Quinone + Succinate <=> Hydroquinone + Fumarate (R02164, EC 1.3.5.1). Catalysed by succinate dehydrogenase flavoprotein subunit: sdhA (ANT_22150); succinate dehydrogenase iron-sulfur subunit: sdhB (ANT_22140), sdhB (ANT_27590); succinate dehydrogenase cytochrome b subunit: sdhC (ANT_27580), sdhC (ANT_22170); succinate dehydrogenase membrane anchor subunit: sdhD (ANT_22160), sdhD (ANT_27570).
- Pyruvate => (S)-2-Acetolactate. (S)-2-Acetolactate + CO2 <=> 2 Pyruvate (R00226, EC 2.2.1.6). Catalysed by acetolactate synthase I/II/III large subunit: ilvB (ANT_03260); acetolactate synthase I/III small subunit: ilvN (ANT_03270).
- Diacetyl => (S)-Acetoin. Diacetyl + NADH + H+ <=> (S)-Acetoin + NAD+ (R09078, EC 1.1.1.304). Catalysed by meso-butanediol dehydrogenase / (S,S)-butanediol dehydrogenase / diacetyl reductase: ANT_25830.
- (S)-Acetoin <=> (S,S)-Butane-2,3-diol. (S,S)-Butane-2,3-diol + NAD+ <=> (S)-Acetoin + NADH + H+ (R03707, EC 1.1.1.76). Catalysed by meso-butanediol dehydrogenase / (S,S)-butanediol dehydrogenase / diacetyl reductase: ANT_25830.
- Pyruvate => Acetyl-CoA. 2 Reduced ferredoxin + Acetyl-CoA + CO2 + 2 H+ <=> 2 Oxidized ferredoxin + Pyruvate + CoA (R01196, EC 1.2.7.1, 1.2.7.11). Catalysed by 2-oxoglutarate/2-oxoacid ferredoxin oxidoreductase subunit alpha: ANT_04500, ANT_18150; 2-oxoglutarate/2-oxoacid ferredoxin oxidoreductase subunit beta: ANT_04510, ANT_18140; pyruvate-ferredoxin/flavodoxin oxidoreductase: ANT_28320.
- Butanal => Butanoyl-CoA. Butanal + CoA + NAD+ <=> Butanoyl-CoA + NADH + H+ (R01172, EC 1.2.1.10). Catalysed by acetaldehyde dehydrogenase (acetylating): eutE (ANT_07220).
- 2-Hydroxyglutarate <=> 2-Hydroxyglutaryl-CoA. Acetyl-CoA + 2-Hydroxyglutarate <=> Acetate + 2-Hydroxyglutaryl-CoA (R04000, EC 2.8.3.12). Catalysed by glutaconate CoA-transferase, subunit A: catI (ANT_02020); glutaconate CoA-transferase, subunit B: catJ (ANT_02010).
- Glutaconyl-1-CoA => Crotonoyl-CoA. Glutaconyl-1-CoA <=> Crotonoyl-CoA + CO2 (R03028, EC 1.3.8.6, 7.2.4.5). Catalysed by carboxybiotin decarboxylase: mmdB (ANT_05830); glutaconyl-CoA/methylmalonyl-CoA decarboxylase subunit gamma: mmdC (ANT_05820); glutaconyl-CoA/methylmalonyl-CoA decarboxylase subunit delta: mmdD (ANT_05810).
- meso-2,3-Butanediol <=> (R)-Acetoin. meso-2,3-Butanediol + NAD+ <=> (R)-Acetoin + NADH + H+ (R10505, EC 1.1.1.-). Catalysed by meso-butanediol dehydrogenase / (S,S)-butanediol dehydrogenase / diacetyl reductase: ANT_25830.

This pathway is Butanoate metabolism - Anaerolinea thermophila.
KEGG pathway atm00650
Class: Metabolism > Carbohydrate metabolism
